One subsystem of Path2Models BMID000000140479, a genome-scale metabolic model of Pyrobaculum calidifontis (strain JCM 11548 / VA1): 10 reactions and 8 genes.
The model assigns no subsystems; reactions are grouped by the KEGG pathway of their KEGG reaction, so a group may be only a fragment of its pathway. Arrows are two-way because the pipeline did not curate directions.

1. 5,10-Methylenetetrahydrofolate:glycine hydroxymethyltransferase, EC 2.1.2.1
   (6R)-5,10-methylenetetrahydrofolate + H2O + glycine <-> L-serine + (6S)-5,6,7,8-tetrahydrofolate  (intracellular)
   Genes: glyA [Pcal_0014] or MetaCyc_GIX2_14_MONOMER

2. (5-Glutamyl)-peptide:amino-acid 5-glutamyltransferase, EC 2.3.2.2
   H2O + gamma-Glutamyl-beta-cyanoalanine <-> H(+) + 3-cyano-L-alaninate + L-glutamate  (intracellular)
   Genes: PCAL_RS09080 [Pcal_1718]

3. gamma-Glutamyl-beta-aminopropiononitrile amidohydrolase, EC 2.3.2.2
   H2O + gamma-glutamyl-beta-aminopropiononitrile <-> β-aminopropionitrile + L-glutamate  (intracellular)
   Genes: PCAL_RS09080 [Pcal_1718]

4. RXN-5341.c, EC 3.2.1.21
   H2O + linamarin <-> beta-D-glucose + 2-hydroxy-2-methylpropanenitrile  (intracellular)
   Genes: PCAL_RS03370 [Pcal_0630]

5. RXN-9674.c, EC 3.2.1.21
   beta-D-glucose + (2R)-2-hydroxy-2-methylbutanenitrile <-> lotaustralin + H2O  (intracellular)
   Genes: PCAL_RS03370 [Pcal_0630]

6. RXN-9588.c, EC 3.2.1.-, 3.2.1.21
   H2O + dhurrin <-> beta-D-glucose + (S)-4-hydroxymandelonitrile  (intracellular)
   Genes: PCAL_RS03370 [Pcal_0630]

7. amygdalin beta-glucosidase, EC 3.2.1.117, 3.2.1.21
   H2O + (R)-amygdalin <-> (R)-prunasin + D-glucopyranose  (intracellular)
   Genes: PCAL_RS03370 [Pcal_0630]

8. (R)-Prunasin beta-D-glucohydrolase, EC 3.2.1.118, 3.2.1.21
   H2O + (R)-prunasin <-> mandelonitrile + D-glucopyranose  (intracellular)
   Genes: PCAL_RS03370 [Pcal_0630]

9. L-aspartate:ammonia ligase (AMP-forming), EC 6.3.1.1, 6.3.5.4
   H(+) + diphosphate(3-) + AMP + L-asparagine zwitterion <-> NH4(+) + ATP + L-aspartate(1-)  (intracellular)
   Genes: PCAL_RS08140 [Pcal_1537] or MetaCyc_GIX2_1571_MONOMER or MetaCyc_GIX2_1646_MONOMER

10. L-Asparagine amidohydrolase, EC 3.5.1.1, 3.5.1.38, 3.5.5.4
   NH4(+) + L-aspartate(1-) <-> L-asparagine zwitterion + H2O  (intracellular)
   Genes: PCAL_RS08140 [Pcal_1537] or MetaCyc_GIX2_993_MONOMER

Subsystem: Cyanoamino acid metabolism